Glycerol degradation via glycerol kinase pathway in Georgenia yuyongxinii

Class: Polyol metabolism. Proteins placed by automatic annotation (unreviewed entries).

Sub-pathway: sn-glycerol 3-phosphate from glycerol
Step 1 of 1: glycerol kinase (EC 2.7.1.30). Genes: glpK (FJ693_17675, A0A552WL94)
  glycerol + ATP = sn-glycerol 3-phosphate + ADP + H(+) [RHEA:21644]
